One subsystem of AGORA2 Acetatifactor muris GP69, a genome-scale metabolic model of Acetatifactor muris GP69, version 2.01: 165 reactions and 26 genes (part 2 of 2).

88. anteisoheptadecanoyl-1-acylglycerol-3-phosphate O-acyltransferase, EC 2.3.1.51
   1-anteisoheptadecanoyl-sn-glycerol 3-phosphate (14-methyl-hexadecanoyl, anteiso-C17) + fa12coa,Anteiso-C17:0 CoA Anteisoheptadecanoyl-CoA → CoA + 1,2-dianteisoheptadecanoyl-sn-glycerol 3-phosphate (14-methyl-hexadecanoyl, anteiso-C17)  (cytosol)
   Genes: BN2512_RS04165 or BN2512_RS17445

89. anteisoheptadecanoyl-phosphatidate cytidylyltransferase, EC 2.7.7.41
   CTP + H+ + 1,2-dianteisoheptadecanoyl-sn-glycerol 3-phosphate (14-methyl-hexadecanoyl, anteiso-C17) → CDP-1,2-dianteisoheptadecanoylglycerol (14-methyl-hexadecanoyl, anteiso-C17) + Diphosphate  (cytosol)
   Genes: BN2512_RS08660

90. anteisoheptadecanoyl-CDPdiacylglycerolsn-glycerol-3-phosphate 3-phosphatidyltransferase, EC 2.7.8.5
   CDP-1,2-dianteisoheptadecanoylglycerol (14-methyl-hexadecanoyl, anteiso-C17) + Glycerol 3-phosphate → CMP + H+ + Phosphatidylglycerophosphate (14-methyl-hexadecanoyl, anteiso-C17)  (cytosol)
   Genes: BN2512_RS13275 or BN2512_RS20370

91. anteisoheptadecanoyl-Phosphatidylglycerophosphate phosphohydrolase, EC 3.1.3.27
   H2O + Phosphatidylglycerophosphate (14-methyl-hexadecanoyl, anteiso-C17) → Phosphatidylglycerol (14-methyl-hexadecanoyl, anteiso-C17) + phosphate  (cytosol)
   Genes: BN2512_RS20270

92. anteisoheptadecanoyl-CDPdiacylglycerol-serine O-phosphatidyltransferase, EC 2.7.8.8
   CDP-1,2-dianteisoheptadecanoylglycerol (14-methyl-hexadecanoyl, anteiso-C17) + L-serine → CMP + H+ + Phosphatidylserine (14-methyl-hexadecanoyl, anteiso-C17)  (cytosol)
   Genes: BN2512_RS00510

93. anteisoheptadecanoyl-phosphatidylserine decarboxylase, EC 4.1.1.65
   H+ + Phosphatidylserine (14-methyl-hexadecanoyl, anteiso-C17) → CO2 + Phosphatidylethanolamine (14-methyl-hexadecanoyl, anteiso-C17)  (cytosol)
   Genes: BN2512_RS00505

94. isotetradecanoyl-glycerol-3-phosphate O-acyltransferase, EC 2.3.1.15
   Glycerol 3-phosphate + H+ + fa1coa,Iso-C14:0 CoA Isotetradecanoyl-CoA → 1-isotetradecanoyl-sn-glycerol 3-phosphate (12-methyl-tridecanoyl, iso-C14) + CoA  (cytosol)
   Genes: BN2512_RS06460 and BN2512_RS06260

95. isotetradecanoyl-1-acylglycerol-3-phosphate O-acyltransferase, EC 2.3.1.51
   1-isotetradecanoyl-sn-glycerol 3-phosphate (12-methyl-tridecanoyl, iso-C14) + fa1coa,Iso-C14:0 CoA Isotetradecanoyl-CoA → CoA + H+ + 1,2-diisotetradecanoyl-sn-glycerol 3-phosphate (12-methyl-tridecanoyl, iso-C14)  (cytosol)
   Genes: BN2512_RS04165 or BN2512_RS17445

96. isotetradecanoyl-phosphatidate cytidylyltransferase, EC 2.7.7.41
   CTP + H+ + 1,2-diisotetradecanoyl-sn-glycerol 3-phosphate (12-methyl-tridecanoyl, iso-C14) → CDP-1,2-diisotetradecanoylglycerol (12-methyl-tridecanoyl, iso-C14) + Diphosphate  (cytosol)
   Genes: BN2512_RS08660

97. isotetradecanoyl-CDPdiacylglycerolsn-glycerol-3-phosphate 3-phosphatidyltransferase, EC 2.7.8.5
   CDP-1,2-diisotetradecanoylglycerol (12-methyl-tridecanoyl, iso-C14) + Glycerol 3-phosphate → CMP + H+ + Phosphatidylglycerophosphate (12-methyltridecanoyl, iso-C14)  (cytosol)
   Genes: BN2512_RS20370 or BN2512_RS13275

98. isotetradecanoyl-Phosphatidylglycerophosphate phosphohydrolase, EC 3.1.3.27
   H2O + Phosphatidylglycerophosphate (12-methyltridecanoyl, iso-C14) → Phosphatidylglycerol (12-methyltridecanoyl, iso-C14) + phosphate  (cytosol)
   Genes: BN2512_RS20270

99. isotetradecanoyl-CDPdiacylglycerol-serine O-phosphatidyltransferase, EC 2.7.8.8
   CDP-1,2-diisotetradecanoylglycerol (12-methyl-tridecanoyl, iso-C14) + L-serine → CMP + H+ + Phosphatidylserine (12-methyl-tridecanoyl, iso-C14)  (cytosol)
   Genes: BN2512_RS00510

100. isotetradecanoyl-phosphatidylserine decarboxylase, EC 4.1.1.65
   H+ + Phosphatidylserine (12-methyl-tridecanoyl, iso-C14) → CO2 + Phosphatidylethanolamine (12-methyl-tridecanoyl, iso-C14)  (cytosol)
   Genes: BN2512_RS00505

101. isopentadecanoyl-glycerol-3-phosphate O-acyltransferase, EC 2.3.1.15
   Glycerol 3-phosphate + H+ + fa3coa,Iso-C15:0 CoA Isopentadecanoyl-CoA → 1-isopentadecanoyl-sn-glycerol 3-phosphate (13-methyl-tetradecanoyl, iso-C15) + CoA  (cytosol)
   Genes: BN2512_RS06460 and BN2512_RS06260

102. isopentadecanoyl-1-acylglycerol-3-phosphate O-acyltransferase, EC 2.3.1.51
   1-isopentadecanoyl-sn-glycerol 3-phosphate (13-methyl-tetradecanoyl, iso-C15) + fa3coa,Iso-C15:0 CoA Isopentadecanoyl-CoA → CoA + H+ + 1,2-diisopentadecanoyl-sn-glycerol 3-phosphate (13-methyl-tetradecanoyl, iso-C15)  (cytosol)
   Genes: BN2512_RS04165 or BN2512_RS17445

103. isopentadecanoyl-phosphatidate cytidylyltransferase, EC 2.7.7.41
   CTP + H+ + 1,2-diisopentadecanoyl-sn-glycerol 3-phosphate (13-methyl-tetradecanoyl, iso-C15) → CDP-1,2-diisopentadecanoylglycerol (13-methyl-tetradecanoyl, iso-C15) + Diphosphate  (cytosol)
   Genes: BN2512_RS08660

104. isopentadecanoyl-CDPdiacylglycerolsn-glycerol-3-phosphate 3-phosphatidyltransferase, EC 2.7.8.5
   CDP-1,2-diisopentadecanoylglycerol (13-methyl-tetradecanoyl, iso-C15) + Glycerol 3-phosphate → CMP + H+ + Phosphatidylglycerophosphate (13-methyltetradecanoyl, iso-C15)  (cytosol)
   Genes: BN2512_RS20370 or BN2512_RS13275

105. isopentadecanoyl-Phosphatidylglycerophosphate phosphohydrolase, EC 3.1.3.27
   H2O + Phosphatidylglycerophosphate (13-methyltetradecanoyl, iso-C15) → Phosphatidylglycerol (13-methyltetradecanoyl, iso-C15) + phosphate  (cytosol)
   Genes: BN2512_RS20270

106. isopentadecanoyl-CDPdiacylglycerol-serine O-phosphatidyltransferase, EC 2.7.8.8
   CDP-1,2-diisopentadecanoylglycerol (13-methyl-tetradecanoyl, iso-C15) + L-serine → CMP + H+ + Phosphatidylserine (13-methyl-tetradecanoyl, iso-C15)  (cytosol)
   Genes: BN2512_RS00510

107. isopentadecanoyl-phosphatidylserine decarboxylase, EC 4.1.1.65
   H+ + Phosphatidylserine (13-methyl-tetradecanoyl, iso-C15) → CO2 + Phosphatidylethanolamine (13-methyl-tetradecanoyl, iso-C15)  (cytosol)
   Genes: BN2512_RS00505

108. isohexadecanoyl-glycerol-3-phosphate O-acyltransferase, EC 2.3.1.15
   Glycerol 3-phosphate + H+ + fa6coa,Iso-C16:0 CoA Isohexadecanoyl-CoA → 1-isohexadecanoyl-sn-glycerol 3-phosphate (14-methyl-pentadecanoyl, iso-C16) + CoA  (cytosol)
   Genes: BN2512_RS06260 and BN2512_RS06460

109. isohexadecanoyl-1-acylglycerol-3-phosphate O-acyltransferase, EC 2.3.1.51
   1-isohexadecanoyl-sn-glycerol 3-phosphate (14-methyl-pentadecanoyl, iso-C16) + fa6coa,Iso-C16:0 CoA Isohexadecanoyl-CoA → CoA + H+ + 1,2-diisohexadecanoyl-sn-glycerol 3-phosphate (14-methyl-pentadecanoyl, iso-C16)  (cytosol)
   Genes: BN2512_RS04165 or BN2512_RS17445

110. isohexadecanoyl-phosphatidate cytidylyltransferase, EC 2.7.7.41
   CTP + H+ + 1,2-diisohexadecanoyl-sn-glycerol 3-phosphate (14-methyl-pentadecanoyl, iso-C16) → CDP-1,2-diisohexadecanoylglycerol (14-methyl-pentadecanoyl, iso-C16) + Diphosphate  (cytosol)
   Genes: BN2512_RS08660

111. isohexadecanoyl-CDPdiacylglycerolsn-glycerol-3-phosphate 3-phosphatidyltransferase, EC 2.7.8.5
   CDP-1,2-diisohexadecanoylglycerol (14-methyl-pentadecanoyl, iso-C16) + Glycerol 3-phosphate → CMP + H+ + Phosphatidylglycerophosphate (14-methylpentadecanoyl, iso-C16)  (cytosol)
   Genes: BN2512_RS20370 or BN2512_RS13275

112. isohexadecanoyl-Phosphatidylglycerophosphate phosphohydrolase, EC 3.1.3.27
   H2O + Phosphatidylglycerophosphate (14-methylpentadecanoyl, iso-C16) → Phosphatidylglycerol (14-methylpentadecanoyl, iso-C16) + phosphate  (cytosol)
   Genes: BN2512_RS20270

113. isohexadecanoyl-CDPdiacylglycerol-serine O-phosphatidyltransferase, EC 2.7.8.8
   CDP-1,2-diisohexadecanoylglycerol (14-methyl-pentadecanoyl, iso-C16) + L-serine → CMP + H+ + Phosphatidylserine (14-methyl-pentadecanoyl, iso-C16)  (cytosol)
   Genes: BN2512_RS00510

114. isohexadecanoyl-phosphatidylserine decarboxylase, EC 4.1.1.65
   H+ + Phosphatidylserine (14-methyl-pentadecanoyl, iso-C16) → CO2 + Phosphatidylethanolamine (14-methyl-pentadecanoyl, iso-C16)  (cytosol)
   Genes: BN2512_RS00505

115. isoheptadecanoyl-glycerol-3-phosphate O-acyltransferase, EC 2.3.1.15
   Glycerol 3-phosphate + fa11coa, Iso-C17:0 CoA Isoheptadecanoyl-CoA → 1-isoheptadecanoyl-sn-glycerol 3-phosphate (15-methyl-hexadecanoyl, iso-C17) + CoA  (cytosol)
   Genes: BN2512_RS06460 and BN2512_RS06260

116. isoheptadecanoyl-1-acylglycerol-3-phosphate O-acyltransferase, EC 2.3.1.51
   1-isoheptadecanoyl-sn-glycerol 3-phosphate (15-methyl-hexadecanoyl, iso-C17) + fa11coa, Iso-C17:0 CoA Isoheptadecanoyl-CoA → CoA + 1,2-diisoheptadecanoyl-sn-glycerol 3-phosphate (15-methyl-hexadecanoyl, iso-C17)  (cytosol)
   Genes: BN2512_RS04165 or BN2512_RS17445

117. isoheptadecanoyl-phosphatidate cytidylyltransferase, EC 2.7.7.41
   CTP + H+ + 1,2-diisoheptadecanoyl-sn-glycerol 3-phosphate (15-methyl-hexadecanoyl, iso-C17) → CDP-1,2-diisoheptadecanoylglycerol (15-methyl-hexadecanoyl, iso-C17) + Diphosphate  (cytosol)
   Genes: BN2512_RS08660

118. isoheptadecanoyl-CDPdiacylglycerolsn-glycerol-3-phosphate 3-phosphatidyltransferase, EC 2.7.8.5
   CDP-1,2-diisoheptadecanoylglycerol (15-methyl-hexadecanoyl, iso-C17) + Glycerol 3-phosphate → CMP + H+ + Phosphatidylglycerophosphate (15-methyl-hexadecanoyl, iso-C17)  (cytosol)
   Genes: BN2512_RS20370 or BN2512_RS13275

119. isoheptadecanoyl-Phosphatidylglycerophosphate phosphohydrolase, EC 3.1.3.27
   H2O + Phosphatidylglycerophosphate (15-methyl-hexadecanoyl, iso-C17) → Phosphatidylglycerol (15-methyl-hexadecanoyl, iso-C17) + phosphate  (cytosol)
   Genes: BN2512_RS20270

120. isoheptadecanoyl-CDPdiacylglycerol-serine O-phosphatidyltransferase, EC 2.7.8.8
   CDP-1,2-diisoheptadecanoylglycerol (15-methyl-hexadecanoyl, iso-C17) + L-serine → CMP + H+ + Phosphatidylserine (15-methyl-hexadecanoyl, iso-C17)  (cytosol)
   Genes: BN2512_RS00510

121. isoheptadecanoyl-phosphatidylserine decarboxylase, EC 4.1.1.65
   H+ + Phosphatidylserine (15-methyl-hexadecanoyl, iso-C17) → CO2 + Phosphatidylethanolamine (15-methyl-hexadecanoyl, iso-C17)  (cytosol)
   Genes: BN2512_RS00505

122. glycerol-3-phosphate cytidylyltransferase, EC 2.7.7.39
   CTP + Glycerol 3-phosphate + H+ → CDPglycerol + Diphosphate  (cytosol)
   Genes: BN2512_RS01095 or BN2512_RS08500 or BN2512_RS08365 or BN2512_RS01215

123. Glycerol-3-Phosphate Dehydrogenase (NAD), EC 1.1.1.94
   Glycerol 3-phosphate + NAD+ ⇌ Dihydroxyacetone phosphate + H+ + NADH  (cytosol)
   Genes: BN2512_RS06465

124. glycerol-3-phosphate dehydrogenase (NADP), EC 1.1.1.94
   Glycerol 3-phosphate + NADP+ → Dihydroxyacetone phosphate + H+ + NADPH  (cytosol)
   Genes: BN2512_RS06465

125. Phosphatidylserine syntase (n-C14:0), EC 2.7.8.8
   CDP-1,2-ditetradecanoylglycerol + L-serine → CMP + H+ + phosphatidylserine (ditetradecanoyl, n-C14:0)  (cytosol)
   Genes: BN2512_RS00510

126. Phosphatidylserine decarboxylase (n-C14:0), EC 4.1.1.65
   H+ + phosphatidylserine (ditetradecanoyl, n-C14:0) → CO2 + phosphatidylethanolamine (ditetradecanoyl, n-C14:0)  (cytosol)
   Genes: BN2512_RS00505

127. 6-carboxyhexanoate-CoA ligase, EC 6.2.1.14
   ATP + CoA + Pimelate → AMP + Pimeloyl-CoA + Diphosphate  (cytosol)
   Genes: BN2512_RS06590

128. Glycerophosphodiester Phosphodiesterase (Glycerophosphocholine), EC 3.1.4.2, 3.1.4.46
   sn-Glycero-3-phosphocholine + H2O → Choline + Glycerol 3-phosphate + H+  (cytosol)
   Genes: BN2512_RS01210 or BN2512_RS16445 or BN2512_RS09220 or BN2512_RS16180

129. Lysophospholipase L1 (2-acylglycerophosphoethanolamine, n-C12:0), EC 3.1.1.5
   1-Acyl-sn-glycero-3-phosphoethanolamine (n-C12:0) + H2O → laurate + sn-Glycero-3-phosphoethanolamine + H+  (cytosol)
   Genes: BN2512_RS01020

130. Glycerophosphodiester phosphodiesterase (Glycerophosphoethanolamine), EC 3.1.4.46
   sn-Glycero-3-phosphoethanolamine + H2O → Ethanolamine + Glycerol 3-phosphate + H+  (cytosol)
   Genes: BN2512_RS16180 or BN2512_RS09220 or BN2512_RS01210 or BN2512_RS16445

131. Lysophospholipase L1 (2-acylglycerophosphoethanolamine, n-C14:0), EC 3.1.1.5
   1-Acyl-sn-glycero-3-phosphoethanolamine (n-C14:0) + H2O → sn-Glycero-3-phosphoethanolamine + H+ + tetradecanoate (n-C14:0)  (cytosol)
   Genes: BN2512_RS01020

132. Lysophospholipase L1 (2-acylglycerophosphoethanolamine, n-C14:1), EC 3.1.1.5
   1-Acyl-sn-glycero-3-phosphoethanolamine (n-C14:1) + H2O → sn-Glycero-3-phosphoethanolamine + H+ + tetradecenoate (n-C14:1)  (cytosol)
   Genes: BN2512_RS01020

133. Lysophospholipase L1 (2-acylglycerophosphoethanolamine, n-C16:0), EC 3.1.1.5
   1-Acyl-sn-glycero-3-phosphoethanolamine (n-C16:0) + H2O → sn-Glycero-3-phosphoethanolamine + H+ + Hexadecanoate (n-C16:0)  (cytosol)
   Genes: BN2512_RS01020

134. Lysophospholipase L1 (2-acylglycerophosphoethanolamine, n-C16:1), EC 3.1.1.5
   1-Acyl-sn-glycero-3-phosphoethanolamine (n-C16:1) + H2O → sn-Glycero-3-phosphoethanolamine + H+ + Hexadecenoate (n-C16:1)  (cytosol)
   Genes: BN2512_RS01020

135. Lysophospholipase L1 (2-acylglycerophosphoethanolamine, n-C18:0), EC 3.1.1.5
   1-Acyl-sn-glycero-3-phosphoethanolamine (n-C18:0) + H2O → sn-Glycero-3-phosphoethanolamine + H+ + octadecanoate (n-C18:0)  (cytosol)
   Genes: BN2512_RS01020

136. Lysophospholipase L1 (2-acylglycerophosphoethanolamine, n-C18:1), EC 3.1.1.5
   1-Acyl-sn-glycero-3-phosphoethanolamine (n-C18:1) + H2O → sn-Glycero-3-phosphoethanolamine + H+ + octadecenoate (n-C18:1)  (cytosol)
   Genes: BN2512_RS01020

137. Lysophospholipase L1 (2-acylglycerophosphoglycerol, n-C12:0), EC 3.1.1.5
   1-Acyl-sn-glycero-3-phosphoglycerol (n-C12:0) + H2O → laurate + Glycerophosphoglycerol + H+  (cytosol)
   Genes: BN2512_RS01020

138. Glycerophosphodiester phosphodiesterase (Glycerophosphoglycerol), EC 3.1.4.46
   Glycerophosphoglycerol + H2O → Glycerol 3-phosphate + Glycerol + H+  (cytosol)
   Genes: BN2512_RS16445 or BN2512_RS01210 or BN2512_RS09220 or BN2512_RS16180

139. Lysophospholipase L1 (2-acylglycerophosphoglycerol, n-C14:0), EC 3.1.1.5
   1-Acyl-sn-glycero-3-phosphoglycerol (n-C14:0) + H2O → Glycerophosphoglycerol + H+ + tetradecanoate (n-C14:0)  (cytosol)
   Genes: BN2512_RS01020

140. Lysophospholipase L1 (2-acylglycerophosphoglycerol, n-C14:1), EC 3.1.1.5
   1-Acyl-sn-glycero-3-phosphoglycerol (n-C14:1) + H2O → Glycerophosphoglycerol + H+ + tetradecenoate (n-C14:1)  (cytosol)
   Genes: BN2512_RS01020

141. Lysophospholipase L1 (2-acylglycerophosphoglycerol, n-C16:0), EC 3.1.1.5
   1-Acyl-sn-glycero-3-phosphoglycerol (n-C16:0) + H2O → Glycerophosphoglycerol + H+ + Hexadecanoate (n-C16:0)  (cytosol)
   Genes: BN2512_RS01020

142. Lysophospholipase L1 (2-acylglycerophosphoglycerol, n-C16:1), EC 3.1.1.5
   1-Acyl-sn-glycero-3-phosphoglycerol (n-C16:1) + H2O → Glycerophosphoglycerol + H+ + Hexadecenoate (n-C16:1)  (cytosol)
   Genes: BN2512_RS01020

143. Lysophospholipase L1 (2-acylglycerophosphoglycerol, n-C18:0), EC 3.1.1.5
   1-Acyl-sn-glycero-3-phosphoglycerol (n-C18:0) + H2O → Glycerophosphoglycerol + H+ + octadecanoate (n-C18:0)  (cytosol)
   Genes: BN2512_RS01020

144. Lysophospholipase L1 (2-acylglycerophosphoglycerol, n-C18:1), EC 3.1.1.5
   1-Acyl-sn-glycero-3-phosphoglycerol (n-C18:1) + H2O → Glycerophosphoglycerol + H+ + octadecenoate (n-C18:1)  (cytosol)
   Genes: BN2512_RS01020

145. Lysophospholipase L2 (2-acylglycerophosphotidate, n-C12:0), EC 3.1.1.5
   2-dodecanoyl-sn-glycerol 3-phosphate + H2O → laurate + Glycerol 3-phosphate + 2 H+  (cytosol)
   Genes: BN2512_RS01020

146. Lysophospholipase L2 (2-acylglycerophosphotidate, n-C14:0), EC 3.1.1.5
   2-tetradecanoyl-sn-glycerol 3-phosphate + H2O → Glycerol 3-phosphate + 2 H+ + tetradecanoate (n-C14:0)  (cytosol)
   Genes: BN2512_RS01020

147. Lysophospholipase L2 (2-acylglycerophosphotidate, n-C14:1), EC 3.1.1.5
   2-tetradec-7-enoyl-sn-glycerol 3-phosphate + H2O → Glycerol 3-phosphate + 2 H+ + tetradecenoate (n-C14:1)  (cytosol)
   Genes: BN2512_RS01020

148. Lysophospholipase L2 (2-acylglycerophosphotidate, n-C16:0), EC 3.1.1.5
   2-hexadecanoyl-sn-glycerol 3-phosphate + H2O → Glycerol 3-phosphate + 2 H+ + Hexadecanoate (n-C16:0)  (cytosol)
   Genes: BN2512_RS01020

149. Lysophospholipase L2 (2-acylglycerophosphotidate, n-C16:1), EC 3.1.1.5
   2-hexadec-9-enoyl-sn-glycerol 3-phosphate + H2O → Glycerol 3-phosphate + 2 H+ + Hexadecenoate (n-C16:1)  (cytosol)
   Genes: BN2512_RS01020

150. Lysophospholipase L2 (2-acylglycerophosphotidate, n-C18:0), EC 3.1.1.5
   2-octadecanoyl-sn-glycerol 3-phosphate + H2O → Glycerol 3-phosphate + 2 H+ + octadecanoate (n-C18:0)  (cytosol)
   Genes: BN2512_RS01020

151. Lysophospholipase L2 (2-acylglycerophosphotidate, n-C18:1), EC 3.1.1.5
   2-octadec-11-enoyl-sn-glycerol 3-phosphate + H2O → Glycerol 3-phosphate + 2 H+ + octadecenoate (n-C18:1)  (cytosol)
   Genes: BN2512_RS01020

152. Lysophospholipase L2 (2-acylglycerophosphoethanolamine, n-C12:0), EC 3.1.1.5
   2-Acyl-sn-glycero-3-phosphoethanolamine (n-C12:0) + H2O → laurate + sn-Glycero-3-phosphoethanolamine + H+  (cytosol)
   Genes: BN2512_RS01020

153. Lysophospholipase L2 (2-acylglycerophosphoethanolamine, n-C14:0), EC 3.1.1.5
   2-Acyl-sn-glycero-3-phosphoethanolamine (n-C14:0) + H2O → sn-Glycero-3-phosphoethanolamine + H+ + tetradecanoate (n-C14:0)  (cytosol)
   Genes: BN2512_RS01020

154. Lysophospholipase L2 (2-acylglycerophosphoethanolamine, n-C14:1), EC 3.1.1.5
   2-Acyl-sn-glycero-3-phosphoethanolamine (n-C14:1) + H2O → sn-Glycero-3-phosphoethanolamine + H+ + tetradecenoate (n-C14:1)  (cytosol)
   Genes: BN2512_RS01020

155. Lysophospholipase L2 (2-acylglycerophosphoethanolamine, n-C16:0), EC 3.1.1.5
   2-Acyl-sn-glycero-3-phosphoethanolamine (n-C16:0) + H2O → sn-Glycero-3-phosphoethanolamine + H+ + Hexadecanoate (n-C16:0)  (cytosol)
   Genes: BN2512_RS01020

156. Lysophospholipase L2 (2-acylglycerophosphoethanolamine, n-C16:1), EC 3.1.1.5
   2-Acyl-sn-glycero-3-phosphoethanolamine (n-C16:1) + H2O → sn-Glycero-3-phosphoethanolamine + H+ + Hexadecenoate (n-C16:1)  (cytosol)
   Genes: BN2512_RS01020

157. Lysophospholipase L2 (2-acylglycerophosphoethanolamine, n-C18:0), EC 3.1.1.5
   2-Acyl-sn-glycero-3-phosphoethanolamine (n-C18:0) + H2O → sn-Glycero-3-phosphoethanolamine + H+ + octadecanoate (n-C18:0)  (cytosol)
   Genes: BN2512_RS01020

158. Lysophospholipase L2 (2-acylglycerophosphoethanolamine, n-C18:1), EC 3.1.1.5
   2-Acyl-sn-glycero-3-phosphoethanolamine (n-C18:1) + H2O → sn-Glycero-3-phosphoethanolamine + H+ + octadecenoate (n-C18:1)  (cytosol)
   Genes: BN2512_RS01020

159. Lysophospholipase L2 (2-acylglycerophosphoglycerol, n-C12:0), EC 3.1.1.5
   2-Acyl-sn-glycero-3-phosphoglycerol (n-C12:0) + H2O → laurate + Glycerophosphoglycerol + H+  (cytosol)
   Genes: BN2512_RS01020

160. Lysophospholipase L2 (2-acylglycerophosphoglycerol, n-C14:0), EC 3.1.1.5
   2-Acyl-sn-glycero-3-phosphoglycerol (n-C14:0) + H2O → Glycerophosphoglycerol + H+ + tetradecanoate (n-C14:0)  (cytosol)
   Genes: BN2512_RS01020

161. Lysophospholipase L2 (2-acylglycerophosphoglycerol, n-C14:1), EC 3.1.1.5
   2-Acyl-sn-glycero-3-phosphoglycerol (n-C14:1) + H2O → Glycerophosphoglycerol + H+ + tetradecenoate (n-C14:1)  (cytosol)
   Genes: BN2512_RS01020

162. Lysophospholipase L2 (2-acylglycerophosphoglycerol, n-C16:0), EC 3.1.1.5
   2-Acyl-sn-glycero-3-phosphoglycerol (n-C16:0) + H2O → Glycerophosphoglycerol + H+ + Hexadecanoate (n-C16:0)  (cytosol)
   Genes: BN2512_RS01020

163. Lysophospholipase L2 (2-acylglycerophosphoglycerol, n-C16:1), EC 3.1.1.5
   2-Acyl-sn-glycero-3-phosphoglycerol (n-C16:1) + H2O → Glycerophosphoglycerol + H+ + Hexadecenoate (n-C16:1)  (cytosol)
   Genes: BN2512_RS01020

164. Lysophospholipase L2 (2-acylglycerophosphoglycerol, n-C18:0), EC 3.1.1.5
   2-Acyl-sn-glycero-3-phosphoglycerol (n-C18:0) + H2O → Glycerophosphoglycerol + H+ + octadecanoate (n-C18:0)  (cytosol)
   Genes: BN2512_RS01020

165. Lysophospholipase L2 (2-acylglycerophosphoglycerol, n-C18:1), EC 3.1.1.5
   2-Acyl-sn-glycero-3-phosphoglycerol (n-C18:1) + H2O → Glycerophosphoglycerol + H+ + octadecenoate (n-C18:1)  (cytosol)
   Genes: BN2512_RS01020

Subsystem: Glycerophospholipid metabolism